MapMan bin: Multi-process regulation > phosphatidylinositol and inositol phosphate system > degradation > myo-inositol-1-phosphate phosphatase
Species: Physcomitrium patens
Database: MapMan bin assignment (PLAZA 5.0)
Identifier: 27.5.2.1
Parent bin: Multi-process regulation > phosphatidylinositol and inositol phosphate system > degradation

Genes assigned to this bin (3):
- LOC112275224 (inositol-phosphate phosphatase)
- LOC112295845 (inositol monophosphatase 3)
- LOC112274227 (inositol monophosphatase 2)
